EMBL GEMs Bordetella bronchialis AU3182: Citric Acid Cycle
Organism: Bordetella bronchialis AU3182
11 reactions and 24 genes.
The model file names no subsystems; reactions are grouped by the subsystem or pathway that their identifiers have in BiGG, VMH, KEGG or MetaCyc, so a group may be only a fragment of its pathway.

- CoA + S Succinyldihydrolipoamide => Succinyl-CoA + Dihydrolipoamide in the cytosol. Oxoglutarate dehydrogenase (dihydrolipoamide S-succinyltransferase) (EC 2.3.1.61), encoded by WP_066353260.1.
- ATP + CoA + Succinate <=> ADP + Phosphate + Succinyl-CoA in the cytosol. Succinyl-CoA synthetase (ADP-forming) (EC 6.2.1.5), encoded by WP_066347429.1 and WP_066347430.1.
- Fumarate + H2O <=> L-Malate in the cytosol. Fumarase (EC 4.2.1.2), encoded by WP_066345544.1 or WP_066345574.1.
- L-Malate + NAD+ <=> H+ + NADH + Oxaloacetate in the cytosol. Malate dehydrogenase (EC 1.1.1.37), encoded by WP_066352086.1 or WP_066353293.1.
- Acetyl-CoA + H2O + Oxaloacetate => Citrate + CoA + H+ in the cytosol. Citrate synthase (EC 2.3.3.3), encoded by WP_066349915.1 or WP_066353270.1 or WP_066355671.1 or WP_082993752.1.
- Citrate <=> Isocitrate in the cytosol. Aconitase (EC 4.2.1.3), encoded by WP_066353341.1 or WP_066358392.1 or (WP_066343238.1 and WP_066354117.1).
- Cis-Aconitate + H2O <=> Isocitrate in the cytosol. Aconitase (half-reaction B, Isocitrate hydro-lyase) (EC 4.2.1.3), encoded by WP_066353341.1 or WP_066358392.1.
- Isocitrate + NADP+ <=> 2-Oxoglutarate + CO2 + NADPH in the cytosol. Isocitrate dehydrogenase (NADP) (EC 1.1.1.42), encoded by WP_066343390.1 or WP_066353907.1.
- 2-Oxoglutarate + CoA + NAD+ => CO2 + NADH + Succinyl-CoA in the cytosol. 2-Oxogluterate dehydrogenase (EC 2.3.1.61), encoded by (WP_066348915.1 and WP_066353260.1 and WP_066353261.1) or (WP_066353258.1 and WP_066353260.1 and WP_066353261.1).
- Citrate <=> Cis-Aconitate + H2O in the cytosol. Aconitase (half-reaction A, Citrate hydro-lyase) (EC 4.2.1.3), encoded by WP_066353341.1 or WP_066358392.1.
- FADH2 + Fumarate => FAD + Succinate in the cytosol. Succinate dehydrogenase (EC 1.3.5.1), encoded by WP_066353275.1 and WP_066353281.1 and WP_066353287.1 and WP_066353289.1.